Pyrimidine metabolism in Rhodoferax ferrireducens T118 DSM 15236
Subsystem of EMBL GEMs Rhodoferax ferrireducens T118 DSM 15236, a genome-scale metabolic model of Rhodoferax ferrireducens T118 DSM 15236. It holds 4 reactions and 3 genes.
The model file names no subsystems; reactions are grouped by the subsystem or pathway that their identifiers have in BiGG, VMH, KEGG or MetaCyc, so a group may be only a fragment of its pathway.

- CTP + H+ + H2O -> Ammonium + UTP in the cytosol. DCTP deaminase (EC 3.5.4.13), encoded by WP_011465565.1.
- H2O + UTP -> H+ + Phosphate + UDP in the cytosol. Nucleoside-triphosphatase (UTP) (EC 3.6.1.5), encoded by WP_011463662.1.
- Cytidine + ITP -> CMP + H+ + IDP in the cytosol. ITP:cytidine 5'-phosphotransferase (EC 2.7.1.48), encoded by WP_011464835.1.
- ITP + Uridine -> H+ + IDP + UMP in the cytosol. Uridine kinase (ITP:Uridine) (EC 2.7.1.48), encoded by WP_011464835.1.

Genes: WP_011465565.1, WP_011464835.1, WP_011463662.1